Propanoate degradation in Marinobacterium lacunae

Class: Organic acid metabolism. Proteins placed by automatic annotation (unreviewed entries).

Member: aconitate hydratase (EC 4.2.1.3); 2-methylisocitrate dehydratase (EC 4.2.1.99). Genes: ADIMK_1971 (A0A081FZ89)
  citrate = D-threo-isocitrate [RHEA:10336]
  (2S,3R)-3-hydroxybutane-1,2,3-tricarboxylate = 2-methyl-cis-aconitate + H2O [RHEA:17941]
Member: methylisocitrate lyase (EC 4.1.3.30). Genes: prpB (ADIMK_3640, A0A081FTX4)
  (2S,3R)-3-hydroxybutane-1,2,3-tricarboxylate = pyruvate + succinate [RHEA:16809]
